MapMan bin: Phytohormone action > ethylene > perception and signal transduction > EIN2-stabilizing factor (MHZ3)
Species: Populus trichocarpa
Database: MapMan bin assignment (PLAZA 5.0)
Identifier: 11.5.2.7
Parent bin: Phytohormone action > ethylene > perception and signal transduction

Genes assigned to this bin (2):
- LOC18096578 (uncharacterized membrane protein At1g75140)
- LOC7469394 (uncharacterized membrane protein At1g75140)
